Organism: Veillonella tobetsuensis. Proteins placed by automatic annotation (unreviewed entries).

Sub-pathway: CDP-diacylglycerol from sn-glycerol 3-phosphate
Step 3 of 3: phosphatidate cytidylyltransferase (EC 2.7.7.41). Genes: PAGU1579_00680 (A0A480B2N3)
  a 1,2-diacyl-sn-glycero-3-phosphate + CTP + H(+) = a CDP-1,2-diacyl-sn-glycerol + diphosphate [RHEA:16229]

Pathway: CDP-diacylglycerol biosynthesis (phospholipid metabolism) in Veillonella tobetsuensis.
